A KEGG organism pathway
Organism: Kineobactrum salinum (Prokaryotes > Bacteria > other Gammaproteobacteria > Kineobactrum)
Projected from a reference pathway through KEGG orthologs, so not all of it need apply to this organism.

[Reaction sequence 1 (genes listed for only part of it)]
1. Palmitoyl-CoA => trans-Hexadec-2-enoyl-CoA. Palmitoyl-CoA + FAD <=> trans-Hexadec-2-enoyl-CoA + FADH2 (R01279, EC 1.3.8.7, 1.3.8.8, 1.3.99.-). Catalysed by acyl-CoA dehydrogenase: G3T16_06060, G3T16_06250, G3T16_08240, G3T16_20405, G3T16_03005; long-chain-acyl-CoA dehydrogenase: G3T16_16485; acyl-CoA dehydrogenase: G3T16_16205.
2. trans-Hexadec-2-enoyl-CoA <=> (S)-3-Hydroxyhexadecanoyl-CoA. (S)-3-Hydroxyhexadecanoyl-CoA <=> trans-Hexadec-2-enoyl-CoA + H2O (R04738, EC 4.2.1.17). Catalysed by 3-hydroxyacyl-CoA dehydrogenase / enoyl-CoA hydratase / 3-hydroxybutyryl-CoA epimerase: G3T16_01940; 3-hydroxyacyl-CoA dehydrogenase / enoyl-CoA hydratase / 3-hydroxybutyryl-CoA epimerase / enoyl-CoA isomerase: fadB (G3T16_07190).
3. (S)-3-Hydroxyhexadecanoyl-CoA <=> 3-Oxopalmitoyl-CoA. (S)-3-Hydroxyhexadecanoyl-CoA + NAD+ <=> 3-Oxopalmitoyl-CoA + NADH + H+ (R04737, EC 1.1.1.35). Catalysed by 3-hydroxyacyl-CoA dehydrogenase / enoyl-CoA hydratase / 3-hydroxybutyryl-CoA epimerase: G3T16_01940; 3-hydroxyacyl-CoA dehydrogenase / enoyl-CoA hydratase / 3-hydroxybutyryl-CoA epimerase / enoyl-CoA isomerase: fadB.
4. 3-Oxopalmitoyl-CoA <=> Tetradecanoyl-CoA + Acetyl-CoA. Tetradecanoyl-CoA + Acetyl-CoA <=> CoA + 3-Oxopalmitoyl-CoA (R03991, EC 2.3.1.16). Catalysed by acetyl-CoA acyltransferase: fadA (G3T16_07195).
5. Tetradecanoyl-CoA => trans-Tetradec-2-enoyl-CoA. Tetradecanoyl-CoA + FAD <=> trans-Tetradec-2-enoyl-CoA + FADH2 (R03990, EC 1.3.8.7, 1.3.8.8, 1.3.99.-). Catalysed by acyl-CoA dehydrogenase: G3T16_06060, G3T16_06250, G3T16_08240, G3T16_20405, G3T16_03005; long-chain-acyl-CoA dehydrogenase: G3T16_16485; acyl-CoA dehydrogenase: G3T16_16205.
6. trans-Tetradec-2-enoyl-CoA <=> (S)-3-Hydroxytetradecanoyl-CoA. (S)-3-Hydroxytetradecanoyl-CoA <=> trans-Tetradec-2-enoyl-CoA + H2O (R04740, EC 4.2.1.17). Catalysed by 3-hydroxyacyl-CoA dehydrogenase / enoyl-CoA hydratase / 3-hydroxybutyryl-CoA epimerase: G3T16_01940; 3-hydroxyacyl-CoA dehydrogenase / enoyl-CoA hydratase / 3-hydroxybutyryl-CoA epimerase / enoyl-CoA isomerase: fadB.
7. (S)-3-Hydroxytetradecanoyl-CoA <=> 3-Oxotetradecanoyl-CoA. (S)-3-Hydroxytetradecanoyl-CoA + NAD+ <=> 3-Oxotetradecanoyl-CoA + NADH (R04739, EC 1.1.1.35). Catalysed by 3-hydroxyacyl-CoA dehydrogenase / enoyl-CoA hydratase / 3-hydroxybutyryl-CoA epimerase: G3T16_01940; 3-hydroxyacyl-CoA dehydrogenase / enoyl-CoA hydratase / 3-hydroxybutyryl-CoA epimerase / enoyl-CoA isomerase: fadB.
8. 3-Oxotetradecanoyl-CoA <=> Lauroyl-CoA + Acetyl-CoA. Lauroyl-CoA + Acetyl-CoA <=> CoA + 3-Oxotetradecanoyl-CoA (R03858, EC 2.3.1.16). Catalysed by acetyl-CoA acyltransferase: fadA.
9. Lauroyl-CoA => 2-trans-Dodecenoyl-CoA. Lauroyl-CoA + FAD <=> 2-trans-Dodecenoyl-CoA + FADH2 (R03857, EC 1.3.8.7, 1.3.8.8, 1.3.99.-). Catalysed by acyl-CoA dehydrogenase: G3T16_06060, G3T16_06250, G3T16_08240, G3T16_20405, G3T16_03005; long-chain-acyl-CoA dehydrogenase: G3T16_16485; acyl-CoA dehydrogenase: G3T16_16205.
10. 2-trans-Dodecenoyl-CoA <=> (S)-3-Hydroxydodecanoyl-CoA. (S)-3-Hydroxydodecanoyl-CoA <=> 2-trans-Dodecenoyl-CoA + H2O (R04170, EC 4.2.1.17). Catalysed by 3-hydroxyacyl-CoA dehydrogenase / enoyl-CoA hydratase / 3-hydroxybutyryl-CoA epimerase: G3T16_01940; 3-hydroxyacyl-CoA dehydrogenase / enoyl-CoA hydratase / 3-hydroxybutyryl-CoA epimerase / enoyl-CoA isomerase: fadB.
11. (S)-3-Hydroxydodecanoyl-CoA <=> 3-Oxododecanoyl-CoA. (S)-3-Hydroxydodecanoyl-CoA + NAD+ <=> 3-Oxododecanoyl-CoA + NADH + H+ (R04741, EC 1.1.1.35). Catalysed by 3-hydroxyacyl-CoA dehydrogenase / enoyl-CoA hydratase / 3-hydroxybutyryl-CoA epimerase: G3T16_01940; 3-hydroxyacyl-CoA dehydrogenase / enoyl-CoA hydratase / 3-hydroxybutyryl-CoA epimerase / enoyl-CoA isomerase: fadB.
12. 3-Oxododecanoyl-CoA <=> Decanoyl-CoA + Acetyl-CoA. Decanoyl-CoA + Acetyl-CoA <=> CoA + 3-Oxododecanoyl-CoA (R04742, EC 2.3.1.16). Catalysed by acetyl-CoA acyltransferase: fadA.
13. Decanoyl-CoA => trans-Dec-2-enoyl-CoA. Decanoyl-CoA + FAD <=> trans-Dec-2-enoyl-CoA + FADH2 (R04754, EC 1.3.8.7, 1.3.8.8, 1.3.99.-). Catalysed by acyl-CoA dehydrogenase: G3T16_06060, G3T16_06250, G3T16_08240, G3T16_20405, G3T16_03005; long-chain-acyl-CoA dehydrogenase: G3T16_16485; acyl-CoA dehydrogenase: G3T16_16205.
14. trans-Dec-2-enoyl-CoA <=> (S)-Hydroxydecanoyl-CoA. (S)-Hydroxydecanoyl-CoA <=> trans-Dec-2-enoyl-CoA + H2O (R04744, EC 4.2.1.17). Catalysed by 3-hydroxyacyl-CoA dehydrogenase / enoyl-CoA hydratase / 3-hydroxybutyryl-CoA epimerase: G3T16_01940; 3-hydroxyacyl-CoA dehydrogenase / enoyl-CoA hydratase / 3-hydroxybutyryl-CoA epimerase / enoyl-CoA isomerase: fadB.
15. (S)-Hydroxydecanoyl-CoA <=> 3-Oxodecanoyl-CoA. Reaction R04743. No gene is listed for this step.
16. 3-Oxodecanoyl-CoA <=> Octanoyl-CoA + Acetyl-CoA. Octanoyl-CoA + Acetyl-CoA <=> CoA + 3-Oxodecanoyl-CoA (R03778, EC 2.3.1.16). Catalysed by acetyl-CoA acyltransferase: fadA.
17. Octanoyl-CoA => trans-Oct-2-enoyl-CoA. Octanoyl-CoA + FAD <=> trans-Oct-2-enoyl-CoA + FADH2 (R03777, EC 1.3.8.7, 1.3.8.8, 1.3.99.-). Catalysed by acyl-CoA dehydrogenase: G3T16_06060, G3T16_06250, G3T16_08240, G3T16_20405, G3T16_03005; long-chain-acyl-CoA dehydrogenase: G3T16_16485; acyl-CoA dehydrogenase: G3T16_16205.
18. trans-Oct-2-enoyl-CoA <=> (S)-3-Hydroxyoctanoyl-CoA. (S)-3-Hydroxyoctanoyl-CoA <=> trans-Oct-2-enoyl-CoA + H2O (R04746, EC 4.2.1.17). Catalysed by 3-hydroxyacyl-CoA dehydrogenase / enoyl-CoA hydratase / 3-hydroxybutyryl-CoA epimerase: G3T16_01940; 3-hydroxyacyl-CoA dehydrogenase / enoyl-CoA hydratase / 3-hydroxybutyryl-CoA epimerase / enoyl-CoA isomerase: fadB.
19. (S)-3-Hydroxyoctanoyl-CoA <=> 3-Oxooctanoyl-CoA. (S)-3-Hydroxyoctanoyl-CoA + NAD+ <=> 3-Oxooctanoyl-CoA + NADH + H+ (R04745, EC 1.1.1.35). Catalysed by 3-hydroxyacyl-CoA dehydrogenase / enoyl-CoA hydratase / 3-hydroxybutyryl-CoA epimerase: G3T16_01940; 3-hydroxyacyl-CoA dehydrogenase / enoyl-CoA hydratase / 3-hydroxybutyryl-CoA epimerase / enoyl-CoA isomerase: fadB.
20. 3-Oxooctanoyl-CoA <=> Hexanoyl-CoA + Acetyl-CoA. Hexanoyl-CoA + Acetyl-CoA <=> CoA + 3-Oxooctanoyl-CoA (R04747, EC 2.3.1.16). Catalysed by acetyl-CoA acyltransferase: fadA.
21. Hexanoyl-CoA => trans-Hex-2-enoyl-CoA. Hexanoyl-CoA + FAD <=> trans-Hex-2-enoyl-CoA + FADH2 (R04751, EC 1.3.8.7, 1.3.8.8, 1.3.99.-). Catalysed by acyl-CoA dehydrogenase: G3T16_06060, G3T16_06250, G3T16_08240, G3T16_20405, G3T16_03005; long-chain-acyl-CoA dehydrogenase: G3T16_16485; acyl-CoA dehydrogenase: G3T16_16205.
22. trans-Hex-2-enoyl-CoA <=> (S)-Hydroxyhexanoyl-CoA. (S)-Hydroxyhexanoyl-CoA <=> trans-Hex-2-enoyl-CoA + H2O (R04749, EC 4.2.1.17). Catalysed by 3-hydroxyacyl-CoA dehydrogenase / enoyl-CoA hydratase / 3-hydroxybutyryl-CoA epimerase: G3T16_01940; 3-hydroxyacyl-CoA dehydrogenase / enoyl-CoA hydratase / 3-hydroxybutyryl-CoA epimerase / enoyl-CoA isomerase: fadB.
23. (S)-Hydroxyhexanoyl-CoA <=> 3-Oxohexanoyl-CoA. (S)-Hydroxyhexanoyl-CoA + NAD+ <=> 3-Oxohexanoyl-CoA + NADH + H+ (R04748, EC 1.1.1.35). Catalysed by 3-hydroxyacyl-CoA dehydrogenase / enoyl-CoA hydratase / 3-hydroxybutyryl-CoA epimerase: G3T16_01940; 3-hydroxyacyl-CoA dehydrogenase / enoyl-CoA hydratase / 3-hydroxybutyryl-CoA epimerase / enoyl-CoA isomerase: fadB.
24. 3-Oxohexanoyl-CoA <=> Butanoyl-CoA + Acetyl-CoA. Acetyl-CoA + Butanoyl-CoA <=> CoA + 3-Oxohexanoyl-CoA (R01177, EC 2.3.1.16, 2.3.1.9). Catalysed by acetyl-CoA C-acetyltransferase: G3T16_06045, G3T16_18545, G3T16_19460; acetyl-CoA acyltransferase: fadA.
25. Butanoyl-CoA => Crotonoyl-CoA. Butanoyl-CoA + FAD <=> FADH2 + Crotonoyl-CoA (R01175, EC 1.3.8.7, 1.3.99.-). Catalysed by acyl-CoA dehydrogenase: G3T16_06060, G3T16_06250, G3T16_08240, G3T16_20405, G3T16_03005; acyl-CoA dehydrogenase: G3T16_16205.
26. Crotonoyl-CoA <=> (S)-3-Hydroxybutanoyl-CoA. (S)-3-Hydroxybutanoyl-CoA <=> Crotonoyl-CoA + H2O (R03026, EC 4.2.1.17). Catalysed by 3-hydroxyacyl-CoA dehydrogenase / enoyl-CoA hydratase / 3-hydroxybutyryl-CoA epimerase: G3T16_01940; 3-hydroxyacyl-CoA dehydrogenase / enoyl-CoA hydratase / 3-hydroxybutyryl-CoA epimerase / enoyl-CoA isomerase: fadB.
27. (S)-3-Hydroxybutanoyl-CoA <=> Acetoacetyl-CoA. (S)-3-Hydroxybutanoyl-CoA + NAD+ <=> Acetoacetyl-CoA + NADH + H+ (R01975, EC 1.1.1.35). Catalysed by 3-hydroxyacyl-CoA dehydrogenase / enoyl-CoA hydratase / 3-hydroxybutyryl-CoA epimerase: G3T16_01940; 3-hydroxyacyl-CoA dehydrogenase / enoyl-CoA hydratase / 3-hydroxybutyryl-CoA epimerase / enoyl-CoA isomerase: fadB.
28. Acetoacetyl-CoA <=> Acetyl-CoA. 2 Acetyl-CoA <=> CoA + Acetoacetyl-CoA (R00238, EC 2.3.1.16, 2.3.1.9). Catalysed by acetyl-CoA C-acetyltransferase: G3T16_06045, G3T16_18545, G3T16_19460; acetyl-CoA acyltransferase: fadA.

[Further reactions]
  Hexadecanoic acid <=> Palmitoyl-CoA. ATP + Hexadecanoic acid + CoA <=> AMP + Palmitoyl-CoA + Diphosphate (R01280, EC 6.2.1.3). Catalysed by long-chain-fatty-acid---CoA ligase: G3T16_00810.
  (S)-3-Hydroxybutanoyl-CoA <=> (R)-3-Hydroxybutanoyl-CoA (R03276, EC 5.1.2.3). Catalysed by 3-hydroxyacyl-CoA dehydrogenase / enoyl-CoA hydratase / 3-hydroxybutyryl-CoA epimerase: G3T16_01940; 3-hydroxyacyl-CoA dehydrogenase / enoyl-CoA hydratase / 3-hydroxybutyryl-CoA epimerase / enoyl-CoA isomerase: fadB.
  Glutaryl-CoA => Crotonoyl-CoA. Glutaryl-CoA + FAD <=> FADH2 + Crotonoyl-CoA + CO2 (R02487, EC 1.3.8.6). Catalysed by glutaryl-CoA dehydrogenase: G3T16_08190.
  cis,cis-3,6-Dodecadienoyl-CoA <=> trans,cis-Lauro-2,6-dienoyl-CoA (R04756, EC 5.3.3.8). Catalysed by 3-hydroxyacyl-CoA dehydrogenase / enoyl-CoA hydratase / 3-hydroxybutyryl-CoA epimerase / enoyl-CoA isomerase: fadB.
  Primary alcohol <=> Aldehyde. Primary alcohol + NAD+ <=> Aldehyde + NADH + H+ (R00623, EC 1.1.1.1). Catalysed by S-(hydroxymethyl)glutathione dehydrogenase / alcohol dehydrogenase: G3T16_06260; alcohol dehydrogenase, propanol-preferring: G3T16_05250.
  Aldehyde <=> Fatty acid. Aldehyde + NAD+ + H2O <=> Fatty acid + NADH + H+ (R00631, EC 1.2.1.3). Catalysed by aldehyde dehydrogenase (NAD+): G3T16_05635, G3T16_06255, G3T16_02670.
  Oxidized rubredoxin => Reduced rubredoxin. 2 Reduced rubredoxin + NAD+ + H+ <=> 2 Oxidized rubredoxin + NADH (R02000, EC 1.18.1.1, 1.18.1.3). Catalysed by 3-phenylpropionate/trans-cinnamate dioxygenase ferredoxin reductase component: G3T16_05315; rubredoxin---NAD+ reductase: G3T16_09300.

[Compounds on the reference map, across all species]
CoA; Acetyl-CoA; Aldehyde; Butanoyl-CoA; Palmitoyl-CoA; Fatty acid; Primary alcohol; Acyl-carrier protein; Hexadecanoic acid; Acetoacetyl-CoA; Reduced rubredoxin; Oxidized rubredoxin; Glutarate; Hexadecanal; Glutaryl-CoA; Long-chain fatty acid; 1-Hexadecanol; Crotonoyl-CoA; (S)-3-Hydroxybutanoyl-CoA; Alkane; Lauroyl-CoA; Octanoyl-CoA; Tetradecanoyl-CoA; L-Palmitoylcarnitine; 2-trans-Dodecenoyl-CoA; omega-Hydroxy fatty acid; (R)-3-Hydroxybutanoyl-CoA; alpha-Hydroxy fatty acid; (S)-3-Hydroxyhexadecanoyl-CoA; 3-Oxopalmitoyl-CoA; (S)-3-Hydroxytetradecanoyl-CoA; 3-Oxotetradecanoyl-CoA; (S)-3-Hydroxydodecanoyl-CoA; 3-Oxododecanoyl-CoA; (S)-Hydroxydecanoyl-CoA; 3-Oxodecanoyl-CoA; (S)-3-Hydroxyoctanoyl-CoA; 3-Oxooctanoyl-CoA; (S)-Hydroxyhexanoyl-CoA; 3-Oxohexanoyl-CoA; Hexanoyl-CoA; trans-Hex-2-enoyl-CoA; trans-Hexadec-2-enoyl-CoA; trans-Tetradec-2-enoyl-CoA; Decanoyl-CoA; trans-Dec-2-enoyl-CoA; trans-Oct-2-enoyl-CoA; trans,cis-Lauro-2,6-dienoyl-CoA; cis,cis-3,6-Dodecadienoyl-CoA; Long-chain acyl-[acyl-carrier protein]

This pathway is Fatty acid degradation - Kineobactrum salinum.
KEGG pathway kim00071
Class: Metabolism > Lipid metabolism

[Modules complete in this genome]
  beta-Oxidation, acyl-CoA synthesis (M00086)
  beta-Oxidation (M00087)

[Related pathways]
  Citrate cycle (TCA cycle); Fatty acid biosynthesis; Glycerolipid metabolism; Glyoxylate and dicarboxylate metabolism; Butanoate metabolism
